KBase model GCF_000499765.1: Fatty Acid Degradation
Organism: Methanobacterium sp. MB1
4 reactions and 1 gene.
The model file names no subsystems; reactions are grouped by the subsystem or pathway that their identifiers have in BiGG, VMH, KEGG or MetaCyc, so a group may be only a fragment of its pathway.

1. Acetyl-CoA:acetyl-CoA C-acetyltransferase, EC 2.3.1.9
   2 Acetyl-CoA ⇌ CoA + Acetoacetyl-CoA  (cytosol)
   Genes: MBMB1_RS03555

2. Fatty acid oxidation (double bond on odd num. carbon), peroxisomal
   8 NADH + 9 Acetyl-CoA + 7 H2O2 + 9 H+ → 8 H2O + 8 NAD + 7 O2 + 8 CoA + Octadecenoyl-CoA  (cytosol)

3. Fatty acid oxidation (double bond on odd num. carbon), peroxisomal
   7 NADH + 8 Acetyl-CoA + 6 H2O2 + 8 H+ → 7 H2O + 7 NAD + 6 O2 + 7 CoA + Hexadecenoyl-CoA  (cytosol)

4. Fatty acid oxidation (double bond on odd num. carbon), peroxisomal
   6 NADH + 7 Acetyl-CoA + 5 H2O2 + 7 H+ → 6 H2O + 6 NAD + 5 O2 + 6 CoA + Tetradecenoyl-CoA  (cytosol)